Isopentenyl diphosphate biosynthesis via DXP pathway in Paenirhizobium daejeonense

Class: Isoprenoid biosynthesis. Proteins placed by automatic annotation (unreviewed entries).

Sub-pathway: isopentenyl diphosphate from 1-deoxy-D-xylulose 5-phosphate
Step 1 of 6: 1-deoxy-D-xylulose-5-phosphate reductoisomerase (EC 1.1.1.267). Genes: dxr (G6N76_17600, A0A6M1S8I2)
  2-C-methyl-D-erythritol 4-phosphate + NADP(+) = 1-deoxy-D-xylulose 5-phosphate + NADPH + H(+) [RHEA:13717]
Step 3 of 6: 4-(cytidine 5'-diphospho)-2-C-methyl-D-erythritol kinase (EC 2.7.1.148). Genes: ispE (G6N76_08180, A0A6M1S0A3)
  4-CDP-2-C-methyl-D-erythritol + ATP = 4-CDP-2-C-methyl-D-erythritol 2-phosphate + ADP + H(+) [RHEA:18437]
Step 4 of 6: 2-C-methyl-D-erythritol 2,4-cyclodiphosphate synthase (EC 4.6.1.12); 2-C-methyl-D-erythritol 4-phosphate cytidylyltransferase (EC 2.7.7.60). Genes: ispDF (G6N76_10350, A0A6M1RYY3)
  4-CDP-2-C-methyl-D-erythritol 2-phosphate = 2-C-methyl-D-erythritol 2,4-cyclic diphosphate + CMP [RHEA:23864]
  2-C-methyl-D-erythritol 4-phosphate + CTP + H(+) = 4-CDP-2-C-methyl-D-erythritol + diphosphate [RHEA:13429]
Step 5 of 6: (E)-4-hydroxy-3-methylbut-2-enyl-diphosphate synthase (flavodoxin) (EC 1.17.7.3). Genes: ispG (G6N76_17055, A0A6M1S514)
  (2E)-4-hydroxy-3-methylbut-2-enyl diphosphate + oxidized [flavodoxin] + H2O + 2 H(+) = 2-C-methyl-D-erythritol 2,4-cyclic diphosphate + reduced [flavodoxin] [RHEA:43604]
Step 6 of 6: 4-hydroxy-3-methylbut-2-enyl diphosphate reductase (EC 1.17.7.4). Genes: ispH (G6N76_07370, A0A6M1S2U6)
  dimethylallyl diphosphate + 2 oxidized [2Fe-2S]-[ferredoxin] + H2O = (2E)-4-hydroxy-3-methylbut-2-enyl diphosphate + 2 reduced [2Fe-2S]-[ferredoxin] + 2 H(+) [RHEA:24825]
  isopentenyl diphosphate + 2 oxidized [2Fe-2S]-[ferredoxin] + H2O = (2E)-4-hydroxy-3-methylbut-2-enyl diphosphate + 2 reduced [2Fe-2S]-[ferredoxin] + 2 H(+) [RHEA:24488]
